Lipoic acid metabolism - Staphylococcus schweitzeri
KEGG pathway ssh00785
Organism: Staphylococcus schweitzeri (Prokaryotes > Bacteria > Bacilli > Staphylococcus)
Derived from the reference map by orthology, which does not show that the pathway is active here.
Class: Metabolism > Metabolism of cofactors and vitamins

Pyruvate oxidation, pyruvate => acetyl-CoA (module M00307, complete in this genome):
1. Pyruvate + Thiamin diphosphate => 2-(alpha-Hydroxyethyl)thiamine diphosphate. Pyruvate + Thiamin diphosphate <=> 2-(alpha-Hydroxyethyl)thiamine diphosphate + CO2 (R00014, EC 1.2.4.1). Catalysed by pyruvate dehydrogenase E1 component subunit alpha: pdhA (NCTC13712_01039); pyruvate dehydrogenase E1 component subunit beta: pdhB (NCTC13712_01040).
2. 2-(alpha-Hydroxyethyl)thiamine diphosphate + Enzyme N6-(lipoyl)lysine <=> [Dihydrolipoyllysine-residue acetyltransferase] S-acetyldihydrolipoyllysine + Thiamin diphosphate (R03270, EC 1.2.4.1). Catalysed by pyruvate dehydrogenase E1 component subunit alpha: pdhA; pyruvate dehydrogenase E1 component subunit beta: pdhB.
3. [Dihydrolipoyllysine-residue acetyltransferase] S-acetyldihydrolipoyllysine => Acetyl-CoA + Enzyme N6-(dihydrolipoyl)lysine. Acetyl-CoA + Enzyme N6-(dihydrolipoyl)lysine <=> CoA + [Dihydrolipoyllysine-residue acetyltransferase] S-acetyldihydrolipoyllysine (R02569, EC 2.3.1.12). Catalysed by pyruvate dehydrogenase E2 component (dihydrolipoyllysine-residue acetyltransferase): pdhC_1 (NCTC13712_01041).
Alternative to steps 1-3: Pyruvate => Acetyl-CoA. Pyruvate + CoA + NAD+ <=> Acetyl-CoA + CO2 + NADH + H+ (R00209, EC 1.2.1.104). Catalysed by pyruvate dehydrogenase E1 component subunit alpha: pdhA; pyruvate dehydrogenase E1 component subunit beta: pdhB; dihydrolipoyl dehydrogenase: pdhD (NCTC13712_01042), NCTC13712_01517; pyruvate dehydrogenase E2 component (dihydrolipoyllysine-residue acetyltransferase): pdhC_1.
4. Enzyme N6-(dihydrolipoyl)lysine <=> Enzyme N6-(lipoyl)lysine. Enzyme N6-(dihydrolipoyl)lysine + NAD+ <=> Enzyme N6-(lipoyl)lysine + NADH + H+ (R07618, EC 1.8.1.4). Catalysed by dihydrolipoyl dehydrogenase: pdhD, NCTC13712_01517.

Glycine cleavage system (module M00621, complete in this genome):
1. Glycine + Lipoylprotein <=> [Protein]-S8-aminomethyldihydrolipoyllysine + CO2 (R03425, EC 1.4.4.2). Catalysed by glycine cleavage system P protein (glycine dehydrogenase) subunit 1: gcvPA (NCTC13712_01534); glycine cleavage system P protein (glycine dehydrogenase) subunit 2: gcvPB (NCTC13712_01533).
2. [Protein]-S8-aminomethyldihydrolipoyllysine + Tetrahydrofolate <=> Dihydrolipoylprotein + 5,10-Methylenetetrahydrofolate + Ammonia (R04125, EC 2.1.2.10). Catalysed by glycine cleavage system T protein (aminomethyltransferase): gcvT (NCTC13712_01535).
3. Dihydrolipoylprotein <=> Lipoylprotein. Dihydrolipoylprotein + NAD+ <=> Lipoylprotein + NADH + H+ (R03815, EC 1.8.1.4). Catalysed by dihydrolipoyl dehydrogenase: pdhD, NCTC13712_01517.
4. From the substrate of step 2: Glycine + Tetrahydrofolate => Ammonia + 5,10-Methylenetetrahydrofolate. Glycine + Tetrahydrofolate + NAD+ <=> 5,10-Methylenetetrahydrofolate + Ammonia + CO2 + NADH + H+ (R01221, EC 1.4.1.27). Catalysed by glycine cleavage system P protein (glycine dehydrogenase) subunit 1: gcvPA; glycine cleavage system P protein (glycine dehydrogenase) subunit 2: gcvPB; dihydrolipoyl dehydrogenase: pdhD, NCTC13712_01517; glycine cleavage system T protein (aminomethyltransferase): gcvT; glycine cleavage system H protein: gcvH_2 (NCTC13712_00846).

Lipoic acid biosynthesis, animals and bacteria, octanoyl-ACP => dihydrolipoyl-H => dihydrolipoyl-E2 (module M00883, complete in this genome):
1. Octanoyl-[acp] => [Glycine cleavage system H]-N6-octanoyl-L-lysine. Octanoyl-[acp] + Glycine cleavage system H <=> [Glycine cleavage system H]-N6-octanoyl-L-lysine + Acyl-carrier protein (R12428, EC 2.3.1.181). Catalysed by lipoyl(octanoyl) transferase: lipM (NCTC13712_01531).
2. [Glycine cleavage system H]-N6-octanoyl-L-lysine => Dihydrolipoylprotein. [Glycine cleavage system H]-N6-octanoyl-L-lysine + [Fe-S] cluster scaffold protein carrying a [4Fe-4S]2+ cluster + 2 S-Adenosyl-L-methionine + 2 Reduced [2Fe-2S] ferredoxin + 8 H+ <=> Dihydrolipoylprotein + [Fe-S] cluster scaffold protein + 2 Hydrogen sulfide + 4 Fe2+ + 2 L-Methionine + 2 5'-Deoxyadenosine + 2 Oxidized [2Fe-2S] ferredoxin (R12424, EC 2.8.1.8). Catalysed by lipoyl synthase: lipA_1 (NCTC13712_00868).
3. Dihydrolipoylprotein => Enzyme N6-(dihydrolipoyl)lysine. Dihydrolipoylprotein + Lipoyl-carrier protein E2 <=> Glycine cleavage system H + Enzyme N6-(dihydrolipoyl)lysine (R12432, EC 2.3.1.204). Catalysed by lipoyl-[GcvH]:protein N-lipoyltransferase: lipL (NCTC13712_00541).

Further reactions:
[Lipoyl-carrier protein E2]-N6-octanoyl-L-lysine => Enzyme N6-(dihydrolipoyl)lysine. [Lipoyl-carrier protein E2]-N6-octanoyl-L-lysine + [Fe-S] cluster scaffold protein carrying a [4Fe-4S]2+ cluster + 2 S-Adenosyl-L-methionine + 2 Reduced [2Fe-2S] ferredoxin + 8 H+ <=> Enzyme N6-(dihydrolipoyl)lysine + [Fe-S] cluster scaffold protein + 2 Hydrogen sulfide + 4 Fe2+ + 2 L-Methionine + 2 5'-Deoxyadenosine + 2 Oxidized [2Fe-2S] ferredoxin (R12423, EC 2.8.1.8). Catalysed by lipoyl synthase: lipA_1.
Links Enzyme N6-(dihydrolipoyl)lysine + 2-Methylpropanoyl-CoA and [Dihydrolipoyllysine-residue (2-methylpropanoyl)transferase] S-(2-methylpropanoyl)dihydrolipoyllysine. 2-Methylpropanoyl-CoA + Enzyme N6-(dihydrolipoyl)lysine <=> CoA + [Dihydrolipoyllysine-residue (2-methylpropanoyl)transferase] S-(2-methylpropanoyl)dihydrolipoyllysine (R02662, EC 2.3.1.168). Catalysed by 2-oxoisovalerate dehydrogenase E2 component (dihydrolipoyl transacylase): pdhC_2 (NCTC13712_01514).
Links Enzyme N6-(dihydrolipoyl)lysine + (S)-2-Methylbutanoyl-CoA and [Dihydrolipoyllysine-residue (2-methylpropanoyl)transferase] S-(2-methylbutanoyl)dihydrolipoyllysine. (S)-2-Methylbutanoyl-CoA + Enzyme N6-(dihydrolipoyl)lysine <=> CoA + [Dihydrolipoyllysine-residue (2-methylpropanoyl)transferase] S-(2-methylbutanoyl)dihydrolipoyllysine (R03174, EC 2.3.1.168). Catalysed by 2-oxoisovalerate dehydrogenase E2 component (dihydrolipoyl transacylase): pdhC_2.
Links Enzyme N6-(dihydrolipoyl)lysine + 3-Methylbutanoyl-CoA and [Dihydrolipoyllysine-residue (2-methylpropanoyl)transferase] S-(3-methylbutanoyl)dihydrolipoyllysine. 3-Methylbutanoyl-CoA + Enzyme N6-(dihydrolipoyl)lysine <=> CoA + [Dihydrolipoyllysine-residue (2-methylpropanoyl)transferase] S-(3-methylbutanoyl)dihydrolipoyllysine (R04097, EC 2.3.1.168). Catalysed by 2-oxoisovalerate dehydrogenase E2 component (dihydrolipoyl transacylase): pdhC_2.
2-Oxoglutarate + Thiamin diphosphate => 3-Carboxy-1-hydroxypropyl-ThPP. 2-Oxoglutarate + Thiamin diphosphate <=> 3-Carboxy-1-hydroxypropyl-ThPP + CO2 (R00621, EC 1.2.4.2). Catalysed by 2-oxoglutarate dehydrogenase E1 component: odhA (NCTC13712_01406).
3-Carboxy-1-hydroxypropyl-ThPP + Enzyme N6-(lipoyl)lysine <=> [Dihydrolipoyllysine-residue succinyltransferase] S-succinyldihydrolipoyllysine + Thiamin diphosphate (R03316, EC 1.2.4.2). Catalysed by 2-oxoglutarate dehydrogenase E1 component: odhA.
Links Thiamin diphosphate + 3-Methyl-2-oxobutanoic acid and 2-Methyl-1-hydroxypropyl-ThPP. 3-Methyl-2-oxobutanoic acid + Thiamin diphosphate <=> 2-Methyl-1-hydroxypropyl-ThPP + CO2 (R07599, EC 1.2.4.4). Catalysed by 2-oxoisovalerate dehydrogenase E1 component subunit alpha: bfmBAA (NCTC13712_01516); 2-oxoisovalerate dehydrogenase E1 component subunit beta: bfmBAB (NCTC13712_01515).
Links 2-Methyl-1-hydroxypropyl-ThPP + Enzyme N6-(lipoyl)lysine and Thiamin diphosphate + [Dihydrolipoyllysine-residue (2-methylpropanoyl)transferase] S-(2-methylpropanoyl)dihydrolipoyllysine. 2-Methyl-1-hydroxypropyl-ThPP + Enzyme N6-(lipoyl)lysine <=> [Dihydrolipoyllysine-residue (2-methylpropanoyl)transferase] S-(2-methylpropanoyl)dihydrolipoyllysine + Thiamin diphosphate (R07600, EC 1.2.4.4). Catalysed by 2-oxoisovalerate dehydrogenase E1 component subunit alpha: bfmBAA; 2-oxoisovalerate dehydrogenase E1 component subunit beta: bfmBAB.
Links Thiamin diphosphate + 4-Methyl-2-oxopentanoate and 3-Methyl-1-hydroxybutyl-ThPP. 4-Methyl-2-oxopentanoate + Thiamin diphosphate <=> 3-Methyl-1-hydroxybutyl-ThPP + CO2 (R07601, EC 1.2.4.4). Catalysed by 2-oxoisovalerate dehydrogenase E1 component subunit alpha: bfmBAA; 2-oxoisovalerate dehydrogenase E1 component subunit beta: bfmBAB.
Links 3-Methyl-1-hydroxybutyl-ThPP + Enzyme N6-(lipoyl)lysine and Thiamin diphosphate + [Dihydrolipoyllysine-residue (2-methylpropanoyl)transferase] S-(3-methylbutanoyl)dihydrolipoyllysine. 3-Methyl-1-hydroxybutyl-ThPP + Enzyme N6-(lipoyl)lysine <=> [Dihydrolipoyllysine-residue (2-methylpropanoyl)transferase] S-(3-methylbutanoyl)dihydrolipoyllysine + Thiamin diphosphate (R07602, EC 1.2.4.4). Catalysed by 2-oxoisovalerate dehydrogenase E1 component subunit alpha: bfmBAA; 2-oxoisovalerate dehydrogenase E1 component subunit beta: bfmBAB.
Links Thiamin diphosphate + (S)-3-Methyl-2-oxopentanoic acid and 2-Methyl-1-hydroxybutyl-ThPP. (S)-3-Methyl-2-oxopentanoic acid + Thiamin diphosphate <=> 2-Methyl-1-hydroxybutyl-ThPP + CO2 (R07603, EC 1.2.4.4). Catalysed by 2-oxoisovalerate dehydrogenase E1 component subunit alpha: bfmBAA; 2-oxoisovalerate dehydrogenase E1 component subunit beta: bfmBAB.
Links 2-Methyl-1-hydroxybutyl-ThPP + Enzyme N6-(lipoyl)lysine and Thiamin diphosphate + [Dihydrolipoyllysine-residue (2-methylpropanoyl)transferase] S-(2-methylbutanoyl)dihydrolipoyllysine. 2-Methyl-1-hydroxybutyl-ThPP + Enzyme N6-(lipoyl)lysine <=> [Dihydrolipoyllysine-residue (2-methylpropanoyl)transferase] S-(2-methylbutanoyl)dihydrolipoyllysine + Thiamin diphosphate (R07604, EC 1.2.4.4). Catalysed by 2-oxoisovalerate dehydrogenase E1 component subunit alpha: bfmBAA; 2-oxoisovalerate dehydrogenase E1 component subunit beta: bfmBAB.
[Dihydrolipoyllysine-residue succinyltransferase] S-glutaryldihydrolipoyllysine => Enzyme N6-(dihydrolipoyl)lysine + Glutaryl-CoA. Glutaryl-CoA + Enzyme N6-(dihydrolipoyl)lysine <=> CoA + [Dihydrolipoyllysine-residue succinyltransferase] S-glutaryldihydrolipoyllysine (R02571, EC 2.3.1.61). Catalysed by 2-oxoglutarate dehydrogenase E2 component (dihydrolipoamide succinyltransferase): odhB (NCTC13712_01405).
[Dihydrolipoyllysine-residue succinyltransferase] S-succinyldihydrolipoyllysine => Succinyl-CoA + Enzyme N6-(dihydrolipoyl)lysine. Succinyl-CoA + Enzyme N6-(dihydrolipoyl)lysine <=> CoA + [Dihydrolipoyllysine-residue succinyltransferase] S-succinyldihydrolipoyllysine (R02570, EC 2.3.1.61). Catalysed by 2-oxoglutarate dehydrogenase E2 component (dihydrolipoamide succinyltransferase): odhB.
(R)-Lipoate => Lipoyl-AMP. ATP + (R)-Lipoate <=> Diphosphate + Lipoyl-AMP (R07770, EC 6.3.1.20). Catalysed by lipoate---protein ligase: lplJ_1 (NCTC13712_00275), lplJ_2 (NCTC13712_00973).
Octanoic acid => [Lipoyl-carrier protein E2]-N6-octanoyl-L-lysine. ATP + Octanoic acid + Lipoyl-carrier protein E2 <=> [Lipoyl-carrier protein E2]-N6-octanoyl-L-lysine + AMP + Diphosphate (R12429, EC 6.3.1.20). Catalysed by lipoate---protein ligase: lplJ_1, lplJ_2.
(R)-Lipoate => Lipoylprotein. ATP + (R)-Lipoate + Glycine cleavage system H <=> Lipoylprotein + AMP + Diphosphate (R12433, EC 6.3.1.20). Catalysed by lipoate---protein ligase: lplJ_1, lplJ_2.
Dihydrolipoate => Dihydrolipoyl-AMP. ATP + Dihydrolipoate <=> Dihydrolipoyl-AMP + Diphosphate (R12434). Catalysed by lipoate---protein ligase: lplJ_1, lplJ_2.
(R)-Lipoate => Enzyme N6-(lipoyl)lysine. ATP + (R)-Lipoate + Lipoyl-carrier protein E2 <=> Enzyme N6-(lipoyl)lysine + AMP + Diphosphate (R12449, EC 6.3.1.20). Catalysed by lipoate---protein ligase: lplJ_1, lplJ_2.

Modules complete in this genome:
Glycine cleavage system (M00621)
Pyruvate oxidation, pyruvate => acetyl-CoA (M00307)
Lipoic acid biosynthesis, animals and bacteria, octanoyl-ACP => dihydrolipoyl-H => dihydrolipoyl-E2 (M00883)
